A KEGG organism pathway
Organism: Haemophilus pittmaniae (Prokaryotes > Bacteria > other Gammaproteobacteria > Haemophilus)
Projected from a reference pathway through KEGG orthologs, so not all of it need apply to this organism.

## Reactions
* L-Glutamate <=> Ammonia + 2-Oxoglutarate. L-Glutamate + NADP+ + H2O <=> 2-Oxoglutarate + Ammonia + NADPH + H+ (R00248, EC 1.4.1.4). Catalysed by glutamate dehydrogenase (NADP+): gdhA (NCTC13334_01044).
* L-Glutamate => L-Glutamine. ATP + L-Glutamate + Ammonia <=> ADP + Orthophosphate + L-Glutamine (R00253, EC 6.3.1.2). Catalysed by glutamine synthetase: glnA (NCTC13334_00194).
* L-Glutamine => Ammonia + L-Glutamate. L-Glutamine + H2O <=> L-Glutamate + Ammonia (R00256, EC 6.3.5.5). Catalysed by carbamoyl-phosphate synthase large subunit: carB (NCTC13334_00727); carbamoyl-phosphate synthase small subunit: carA (NCTC13334_00729).
* L-Glutamine => Carbamoyl phosphate. 2 ATP + L-Glutamine + HCO3- + H2O <=> 2 ADP + Orthophosphate + L-Glutamate + Carbamoyl phosphate (R00575, EC 6.3.5.5). Catalysed by carbamoyl-phosphate synthase large subunit: carB; carbamoyl-phosphate synthase small subunit: carA.
* L-Glutamine => D-Glucosamine 6-phosphate. L-Glutamine + D-Fructose 6-phosphate <=> L-Glutamate + D-Glucosamine 6-phosphate (R00768, EC 2.6.1.16). Catalysed by glutamine---fructose-6-phosphate transaminase (isomerizing): glmS (NCTC13334_00228).
* L-Glutamine => 5-Phosphoribosylamine. 5-Phosphoribosylamine + Diphosphate + L-Glutamate <=> L-Glutamine + 5-Phospho-alpha-D-ribose 1-diphosphate + H2O (R01072, EC 2.4.2.14). Catalysed by amidophosphoribosyltransferase: purF (NCTC13334_01477).
* (S)-1-Pyrroline-5-carboxylate <=> L-Glutamate. (S)-1-Pyrroline-5-carboxylate + NAD+ + 2 H2O <=> L-Glutamate + NADH + H+ (R00707, EC 1.2.1.88). Catalysed by RHH-type transcriptional regulator, proline utilization regulon repressor / proline dehydrogenase / delta 1-pyrroline-5-carboxylate dehydrogenase: putA (NCTC13334_01332).
* (S)-1-Pyrroline-5-carboxylate <=> L-Glutamate. (S)-1-Pyrroline-5-carboxylate + NADP+ + 2 H2O <=> L-Glutamate + NADPH + H+ (R00708, EC 1.2.1.88). Catalysed by RHH-type transcriptional regulator, proline utilization regulon repressor / proline dehydrogenase / delta 1-pyrroline-5-carboxylate dehydrogenase: putA.
* L-Alanine <=> Pyruvate. L-Alanine + 2-Oxoglutarate <=> Pyruvate + L-Glutamate (R00258, EC 2.6.1.2). Catalysed by alanine-synthesizing transaminase: NCTC13334_01270.
* L-Aspartate <=> Oxaloacetate. L-Aspartate + 2-Oxoglutarate <=> Oxaloacetate + L-Glutamate (R00355, EC 2.6.1.1). Catalysed by aspartate aminotransferase: aspC (NCTC13334_01562).
* L-Aspartate => L-Asparagine. ATP + L-Aspartate + Ammonia <=> AMP + Diphosphate + L-Asparagine (R00483, EC 6.3.1.1). Catalysed by aspartate--ammonia ligase: asnA (NCTC13334_00166).
* L-Asparagine => L-Aspartate. L-Asparagine + H2O <=> L-Aspartate + Ammonia (R00485, EC 3.5.1.1). Catalysed by L-asparaginase: ansB (NCTC13334_00689).
* L-Aspartate => Fumarate. L-Aspartate <=> Fumarate + Ammonia (R00490, EC 4.3.1.1). Catalysed by aspartate ammonia-lyase: aspA (NCTC13334_00118).
* L-Aspartate => N6-(1,2-Dicarboxyethyl)-AMP. GTP + IMP + L-Aspartate <=> GDP + Orthophosphate + N6-(1,2-Dicarboxyethyl)-AMP (R01135, EC 6.3.4.4). Catalysed by adenylosuccinate synthase: purA (NCTC13334_01436).
* N6-(1,2-Dicarboxyethyl)-AMP => Fumarate. N6-(1,2-Dicarboxyethyl)-AMP <=> Fumarate + AMP (R01083, EC 4.3.2.2). Catalysed by adenylosuccinate lyase: purB (NCTC13334_00018).
* L-Aspartate => N-(L-Arginino)succinate. ATP + L-Citrulline + L-Aspartate <=> AMP + Diphosphate + N-(L-Arginino)succinate (R01954, EC 6.3.4.5). Catalysed by argininosuccinate synthase: argG (NCTC13334_02051).
* N-(L-Arginino)succinate => Fumarate. N-(L-Arginino)succinate <=> Fumarate + L-Arginine (R01086, EC 4.3.2.1). Catalysed by argininosuccinate lyase: argH (NCTC13334_00211).

This pathway is Alanine, aspartate and glutamate metabolism - Haemophilus pittmaniae.
KEGG pathway hpit00250
Class: Metabolism > Amino acid metabolism
